# Two-component system - Dolosigranulum pigrum
KEGG pathway dpm02020
Organism: Dolosigranulum pigrum (Prokaryotes > Bacteria > Bacilli > Dolosigranulum)
Genes are placed on KEGG's reference pathway by orthology. The organism may not use every step.
Class: Environmental Information Processing > Signal transduction

Interactions and regulation (reference wiring, genes placed by orthology)
Key: -> activation, -| inhibition, => induced expression, =| repressed expression, --- binding, -+- dissociation, ..> indirect effect, -/- lost interaction, ... state change.
Bacitracin/Ramoplanin A2/Vancomycin is linked to FNV33_06730 [liaS] (relation type not given)
FNV33_06730 [liaS] -> FNV33_06725 [liaR] (phosphorylation)
FNV33_06725 [liaR] => FNV33_06730 [liaS]; FNV33_06725 [liaR]
walK -> FNV33_00355 [vicR] (phosphorylation)
FNV33_04115 [salK] -> FNV33_04120 [salR] (phosphorylation)
FNV33_03780 [yxdK] -> FNV33_03775 [yxdJ] (phosphorylation)
FNV33_03775 [yxdJ] => FNV33_03785 [yxdL]; FNV33_03790 [yxdM]
FNV33_05415 [arlS] -> FNV33_05420 [arlR] (phosphorylation)
FNV33_06680 [nisK] -> FNV33_06685 [nisR] (phosphorylation)
FNV33_06685 [nisR] => FNV33_06680 [nisK]; FNV33_06685 [nisR]; FNV33_06700 [nisF]; FNV33_06695 [nisE]; FNV33_06690 [nisG]
FNV33_08825 [lytS] -> FNV33_08820 [lytT] (phosphorylation)
FNV33_00700 [agrC]/FNV33_00865 [agrC]/FNV33_02480 [agrC] -> FNV33_00695 [agrA]/FNV33_00860 [agrA]/FNV33_02505 [agrA] (phosphorylation)

Genes
walK (FNV33_00360): cell wall metabolism sensor histidine kinase WalK [K07652; EC 2.7.13.3]
FNV33_00355: response regulator transcription factor [K07668]
dnaA (FNV33_00215): chromosomal replication initiator protein DnaA [K02313]
FNV33_03780: HAMP domain-containing histidine kinase [K11633; EC 2.7.13.3]
FNV33_03775: response regulator transcription factor [K11634]
FNV33_03785: ABC transporter ATP-binding protein [K11635]
FNV33_03790: ABC transporter permease [K11636]
FNV33_07340: M15 family metallopeptidase [K07260; EC 3.4.17.14]
FNV33_05415: HAMP domain-containing histidine kinase [K18940; EC 2.7.13.3]
FNV33_05420: response regulator transcription factor [K18941]
FNV33_06680: HAMP domain-containing histidine kinase [K20487; EC 2.7.13.3]
FNV33_06685: response regulator transcription factor [K20488]
FNV33_06700: lantibiotic protection ABC transporter ATP-binding subunit [K20490]
FNV33_06695: lantibiotic ABC transporter permease [K20491]
FNV33_06690: hypothetical protein [K20492]
FNV33_07385: NADP-dependent malic enzyme [K00027; EC 1.1.1.38]
FNV33_08825: sensor histidine kinase [K07704; EC 2.7.13.3]
FNV33_08820: response regulator [K07705]
FNV33_00700: GHKL domain-containing protein [K07706; EC 2.7.13.3]
FNV33_00865: GHKL domain-containing protein [K07706; EC 2.7.13.3]
FNV33_02480: GHKL domain-containing protein [K07706; EC 2.7.13.3]
FNV33_00695: response regulator transcription factor [K07707]
FNV33_00860: response regulator transcription factor [K07707]
FNV33_02505: LytTR family transcriptional regulator [K07707]
FNV33_06730: sensor histidine kinase [K11617; EC 2.7.13.3]
FNV33_06725: response regulator transcription factor [K11618]
FNV33_06735: hypothetical protein [K11622]
FNV33_04115: hypothetical protein [K14988]
FNV33_04120: response regulator transcription factor [K14989]
glnA (FNV33_06180): type I glutamate--ammonia ligase [K01915; EC 6.3.1.2]
FNV33_07785: acetyl-CoA C-acetyltransferase [K00626; EC 2.3.1.9]
rpoN (FNV33_01060): RNA polymerase factor sigma-54 [K03092]
rpoN (FNV33_08875): RNA polymerase factor sigma-54 [K03092]
FNV33_06610: response regulator [K07720]
FNV33_04245: UDP-N-acetylglucosamine 2-epimerase (non-hydrolyzing) [K01791; EC 5.1.3.14]
